Organism: Micromonospora halophytica. Proteins placed by automatic annotation (unreviewed entries).

Sub-pathway: isopentenyl diphosphate from 1-deoxy-D-xylulose 5-phosphate
Step 1 of 6: 1-deoxy-D-xylulose-5-phosphate reductoisomerase (EC 1.1.1.267). Genes: dxr (GA0070560_1485, A0A1C5JMK3)
  2-C-methyl-D-erythritol 4-phosphate + NADP(+) = 1-deoxy-D-xylulose 5-phosphate + NADPH + H(+) [RHEA:13717]
Step 2 of 6: 2-C-methyl-D-erythritol 4-phosphate cytidylyltransferase (EC 2.7.7.60). Genes: ispD (GA0070560_110159, A0A1C5IE61), ispD (GA0070560_11563, A0A1C5IRY4)
  2-C-methyl-D-erythritol 4-phosphate + CTP + H(+) = 4-CDP-2-C-methyl-D-erythritol + diphosphate [RHEA:13429]
Step 3 of 6: 4-(cytidine 5'-diphospho)-2-C-methyl-D-erythritol kinase (EC 2.7.1.148). Genes: ispE (GA0070560_103108, A0A1C5H553)
  4-CDP-2-C-methyl-D-erythritol + ATP = 4-CDP-2-C-methyl-D-erythritol 2-phosphate + ADP + H(+) [RHEA:18437]
Step 4 of 6: 2-C-methyl-D-erythritol 2,4-cyclodiphosphate synthase (EC 4.6.1.12). Genes: ispF (GA0070560_110160, A0A1C5IE71)
  4-CDP-2-C-methyl-D-erythritol 2-phosphate = 2-C-methyl-D-erythritol 2,4-cyclic diphosphate + CMP [RHEA:23864]
Step 5 of 6: (E)-4-hydroxy-3-methylbut-2-enyl-diphosphate synthase (flavodoxin) (EC 1.17.7.3). Genes: ispG (GA0070560_1483, A0A1C5JP48)
  (2E)-4-hydroxy-3-methylbut-2-enyl diphosphate + oxidized [flavodoxin] + H2O + 2 H(+) = 2-C-methyl-D-erythritol 2,4-cyclic diphosphate + reduced [flavodoxin] [RHEA:43604]
Step 6 of 6: 4-hydroxy-3-methylbut-2-enyl diphosphate reductase (EC 1.17.7.4). Genes: ispH (GA0070560_103235, A0A1C5H7W2)
  isopentenyl diphosphate + 2 oxidized [2Fe-2S]-[ferredoxin] + H2O = (2E)-4-hydroxy-3-methylbut-2-enyl diphosphate + 2 reduced [2Fe-2S]-[ferredoxin] + 2 H(+) [RHEA:24488]
  dimethylallyl diphosphate + 2 oxidized [2Fe-2S]-[ferredoxin] + H2O = (2E)-4-hydroxy-3-methylbut-2-enyl diphosphate + 2 reduced [2Fe-2S]-[ferredoxin] + 2 H(+) [RHEA:24825]

Pathway: isopentenyl diphosphate biosynthesis via DXP pathway (isoprenoid biosynthesis) in Micromonospora halophytica.
